Pyridoxal 5'-phosphate salvage in Streptomyces cyaneogriseus subsp. noncyanogenus

Class: Cofactor metabolism. Proteins placed by automatic annotation (unreviewed entries).

Sub-pathway: pyridoxal 5'-phosphate from pyridoxine 5'-phosphate
Step 1 of 1: pyridoxal 5'-phosphate synthase (EC 1.4.3.5). Genes: pdxH (TU94_14535, A0A0C5FRA1)
  pyridoxine 5'-phosphate + O2 = pyridoxal 5'-phosphate + H2O2 [RHEA:15149]
  pyridoxamine 5'-phosphate + O2 + H2O = pyridoxal 5'-phosphate + H2O2 + NH4(+) [RHEA:15817]
